Nucleotide metabolism > purines > phosphotransfers > adenylate kinase
Micromonas commoda, MapMan bin assignment (PLAZA 5.0)

Identifier: 6.1.4.1
Parent bin: Nucleotide metabolism > purines > phosphotransfers

Genes assigned to this bin (5):
- MCO03G541
- MCO04G223
- MCO15G697
- MCO07G664
- MCO05G477
